A KEGG organism pathway
Organism: Thamnophis sirtalis (common garter snake) (Eukaryotes > Animals > Reptiles > Squamata)
Genes are placed on KEGG's reference pathway by orthology. The organism may not use every step.
Only part of this genome's gene assignments is listed here.

Interactions and regulation (reference wiring, genes placed by orthology)
  Key: -> activation, -| inhibition, => induced expression, =| repressed expression, --- binding, -+- dissociation, ..> indirect effect, -/- lost interaction, ... state change.
  PAN2 --- PAN3
  PABPC1/PABPC1L/PABPC4 --- TOB2 group (TOB2, BTG1, TOB1, BTG2, 106548021 [TOB])
  PABPC1/PABPC1L/PABPC4 -> PAN3 (binding/association)
  PABPC1/PABPC1L/PABPC4 -> CNOT7/CNOT8

Genes
  PFKL (106537603): ATP-dependent 6-phosphofructokinase, liver type [K00850; EC 2.7.1.11]
  PFKP (106543787): ATP-dependent 6-phosphofructokinase, platelet type [K00850; EC 2.7.1.11]
  PFKM (106552271): ATP-dependent 6-phosphofructokinase, muscle type [K00850; EC 2.7.1.11]
  PNPT1 (106540091): polyribonucleotide nucleotidyltransferase 1, mitochondrial-like [K00962; EC 2.7.7.8]
  PNLDC1 (106537701): poly(A)-specific ribonuclease PARN-like domain-containing protein 1 [K01148; EC 3.1.13.4]
  PARN (106551929): poly(A)-specific ribonuclease PARN [K01148; EC 3.1.13.4]
  ENO2 (106555232): gamma-enolase-like [K01689; EC 4.2.1.11]
  ENO3 (106556629): beta-enolase [K01689; EC 4.2.1.11]
  TENT4A (106552635): non-canonical poly(A) RNA polymerase PAPD7 isoform X1 [K03514; EC 2.7.7.19]
  TENT4B (106555026): non-canonical poly(A) RNA polymerase PAPD5-like [K03514; EC 2.7.7.19]
  EXOSC9 (106549538): exosome complex component RRP45 isoform X1 [K03678]
  EXOSC2 (106553297): exosome complex component RRP4 [K03679]
  EXOSC3 (106537506): exosome complex component RRP40 [K03681]
  HSPA9 (106549003): stress-70 protein, mitochondrial [K04043]
  HSPD1 (106538306): 60 kDa heat shock protein, mitochondrial [K04077; EC 5.6.1.7]
  EXOSC1 (106549027): exosome complex component CSL4 [K07573]
  CNOT4 (106552290): CCR4-NOT transcription complex subunit 4 isoform X1 [K10643; EC 2.3.2.27]
  EXOSC4 (106550244): exosome complex component RRP41 [K11600]
  PAN2 (106544442): PAB-dependent poly(A)-specific ribonuclease subunit PAN2 [K12571; EC 3.1.13.4]
  PAN3 (106550428): PAB-dependent poly(A)-specific ribonuclease subunit PAN3 [K12572]
  106538830: CCR4-NOT transcription complex subunit 3-like [K12580]
  CNOT3 (106549081): CCR4-NOT transcription complex subunit 3 [K12580]
  106554103: CCR4-NOT transcription complex subunit 3-like [K12580]
  CNOT7 (106538549): CCR4-NOT transcription complex subunit 7 isoform X1 [K12581]
  CNOT8 (106548063): CCR4-NOT transcription complex subunit 8 [K12581]
  DCPS (106556634): m7GpppX diphosphatase-like [K12584; EC 3.6.1.59]
  EXOSC8 (106542153): exosome complex component RRP43 [K12586]
  EXOSC6 (106552876): exosome complex component MTR3 [K12587]
  EXOSC7 (106548739): exosome complex component RRP42 [K12589]
  EXOSC10 (106555783): exosome component 10-like [K12591; EC 3.1.13.-]
  C1D (106545822): nuclear nucleic acid-binding protein C1D isoform X1 [K12592]
  ZCCHC7 (106537455): zinc finger CCHC domain-containing protein 7 [K12597]
  MTREX (106546042): superkiller viralicidic activity 2-like 2 [K12598; EC 5.6.2.6]
  SKIC2 (106544270): helicase SKI2W [K12599; EC 5.6.2.6]
  SKIC3 (106550113): tetratricopeptide repeat protein 37-like [K12600]
  SKIC8 (106548911): WD repeat-containing protein 61 [K12602]
  CNOT6 (106548109): CCR4-NOT transcription complex subunit 6 [K12603; EC 3.1.13.4]
  CNOT6L (106550318): CCR4-NOT transcription complex subunit 6-like [K12603; EC 3.1.13.4]
  CNOT6 (106555922): CCR4-NOT transcription complex subunit 6 [K12603; EC 3.1.13.4]
  CNOT1 (106549362): CCR4-NOT transcription complex subunit 1 [K12604]
  CNOT2 (106552435): CCR4-NOT transcription complex subunit 2 isoform X1 [K12605]
  CNOT9 (106554647): cell differentiation protein RCD1 homolog [K12606]
  CNOT10 (106538348): CCR4-NOT transcription complex subunit 10 [K12607]
  DCP1A (106541464): mRNA-decapping enzyme 1A [K12610; EC 3.-.-.-]
  DCP1B (106540690): mRNA-decapping enzyme 1B [K12611; EC 3.-.-.-]
  DCP2 (106540736): m7GpppN-mRNA hydrolase isoform X1 [K12613; EC 3.6.1.62]
  DDX6 (106540651): probable ATP-dependent RNA helicase DDX6 [K12614; EC 5.6.2.7]
  EDC4 (106552309): enhancer of mRNA-decapping protein 4 [K12616]
  PATL1 (106542657): protein PAT1 homolog 1 [K12617]
  XRN1 (106539914): 5'-3' exoribonuclease 1 isoform X1 [K12618; EC 3.1.13.-]
  XRN2 (106552193): 5'-3' exoribonuclease 2 [K12619; EC 3.1.13.-]
  LSM1 (106555659): U6 snRNA-associated Sm-like protein LSm1 [K12620]
  LSM2 (106554150): U6 snRNA-associated Sm-like protein LSm2 [K12621]
  LSM3 (106549425): U6 snRNA-associated Sm-like protein LSm3 [K12622]
  LSM5 (106539455): U6 snRNA-associated Sm-like protein LSm5 [K12624]
  LSM6 (106543348): U6 snRNA-associated Sm-like protein LSm6 [K12625]
  LSM7 (106553843): U6 snRNA-associated Sm-like protein LSm7 [K12626]
  LSM8 (106551308): LSM8 homolog, U6 small nuclear RNA associated [K12627]
  PABPC1 (106540828): polyadenylate-binding protein 1 isoform X1 [K13126]
  PABPC1L (106543878): polyadenylate-binding protein 1-B-like [K13126]
  PABPC4 (106554218): polyadenylate-binding protein 4 isoform X1 [K13126]
  DHX36 (106548643): ATP-dependent RNA helicase DHX36 [K14442; EC 5.6.2.6]
  TOB2 (106537816): protein Tob2 [K14443]
  BTG1 (106541141): protein BTG1 [K14443]
  TOB1 (106541339): protein Tob1 [K14443]
  BTG2 (106542450): protein BTG2 [K14443]
  TOB1 (106543766): protein Tob1 [K14443]
  106548021: protein BTG1-like [K14443]
  NUDT16 (106552430): U8 snoRNA-decapping enzyme-like [K16855; EC 3.6.1.62, 3.6.1.64]
  DIS3L (106541282): DIS3-like exonuclease 1 [K18681; EC 3.1.13.-]

This pathway is RNA degradation - Thamnophis sirtalis (common garter snake).
KEGG pathway tsr03018
Class: Genetic Information Processing > Folding, sorting and degradation
